# Xylene degradation - Cellvibrio japonicus
KEGG pathway cja00622
Organism: Cellvibrio japonicus (Prokaryotes > Bacteria > other Gammaproteobacteria > Cellvibrio)
Derived from the reference map by orthology, which does not show that the pathway is active here.
Class: Metabolism > Xenobiotics biodegradation and metabolism

[Reactions]
* Acetaldehyde <=> Acetyl-CoA. Acetaldehyde + CoA + NAD+ <=> Acetyl-CoA + NADH + H+ (R00228, EC 1.2.1.10). Catalysed by acetaldehyde/propanal dehydrogenase: nahO (CJA_1528).
* Propanal <=> Propanoyl-CoA. Propanal + NAD+ + CoA <=> Propanoyl-CoA + NADH + H+ (R09097, EC 1.2.1.87). Catalysed by acetaldehyde/propanal dehydrogenase: nahO.
